# One carbon pool by folate - Gemella haemolysans
KEGG pathway gha00670
Organism: Gemella haemolysans (Prokaryotes > Bacteria > Bacilli > Gemella)
Projected from a reference pathway through KEGG orthologs, so not all of it need apply to this organism.
Only part of this genome's gene assignments is listed here.
Class: Metabolism > Metabolism of cofactors and vitamins

C1-unit interconversion, prokaryotes (module M00140, complete in this genome)
Step 1: Tetrahydrofolate <=> 5,10-Methylenetetrahydrofolate. 5,10-Methylenetetrahydrofolate + Glycine + H2O <=> Tetrahydrofolate + L-Serine (R00945, EC 2.1.2.1). Catalysed by glycine hydroxymethyltransferase: glyA (NCTC10459_01158).
Step 2: 5,10-Methylenetetrahydrofolate <=> 5,10-Methenyltetrahydrofolate. 5,10-Methylenetetrahydrofolate + NADP+ <=> 5,10-Methenyltetrahydrofolate + NADPH (R01220, EC 1.5.1.5). Catalysed by methylenetetrahydrofolate dehydrogenase (NADP+) / methenyltetrahydrofolate cyclohydrolase: folD (NCTC10459_00965).
Step 3: 5,10-Methenyltetrahydrofolate <=> 10-Formyltetrahydrofolate. 5,10-Methenyltetrahydrofolate + H2O <=> 10-Formyltetrahydrofolate + H+ (R01655, EC 3.5.4.9). Catalysed by methylenetetrahydrofolate dehydrogenase (NADP+) / methenyltetrahydrofolate cyclohydrolase: folD.
Step 4: 10-Formyltetrahydrofolate <=> Tetrahydrofolate. Tetrahydrofolate + Formate + ATP <=> ADP + Orthophosphate + 10-Formyltetrahydrofolate (R00943, EC 6.3.4.3). Catalysed by formate--tetrahydrofolate ligase: fhs (NCTC10459_00803).

Further reactions
- L-Methionine => S-Adenosyl-L-methionine. Orthophosphate + Diphosphate + S-Adenosyl-L-methionine <=> ATP + L-Methionine + H2O (R00177, EC 2.5.1.6). Catalysed by S-adenosylmethionine synthetase: metK (NCTC10459_00462).
- 5-Methyltetrahydrofolate <=> Tetrahydrofolate. 5-Methyltetrahydrofolate + L-Homocysteine <=> Tetrahydrofolate + L-Methionine (R00946, EC 2.1.1.13). Catalysed by methionine synthase / methylenetetrahydrofolate reductase (NADH): metH (NCTC10459_01407).
- 5,10-Methylenetetrahydrofolate <=> Dihydrofolate. dUMP + 5,10-Methylenetetrahydrofolate <=> Dihydrofolate + dTMP (R02101, EC 2.1.1.45). Catalysed by thymidylate synthase: thyA (NCTC10459_00853).
- Dihydrofolate <=> Tetrahydrofolate. Tetrahydrofolate + NAD+ <=> Dihydrofolate + NADH + H+ (R00936, EC 1.5.1.3). Catalysed by dihydrofolate reductase: dfrA (NCTC10459_00854).
- Dihydrofolate <=> Tetrahydrofolate. Tetrahydrofolate + NADP+ <=> Dihydrofolate + NADPH + H+ (R00939, EC 1.5.1.3). Catalysed by dihydrofolate reductase: dfrA.
- 5,10-Methylenetetrahydrofolate => 5-Methyltetrahydrofolate. 5-Methyltetrahydrofolate + NAD+ <=> 5,10-Methylenetetrahydrofolate + NADH + H+ (R07168, EC 1.5.1.54). Catalysed by methionine synthase / methylenetetrahydrofolate reductase (NADH): metH.
- Folinic acid => 5,10-Methenyltetrahydrofolate. ATP + Folinic acid + H+ <=> ADP + Orthophosphate + 5,10-Methenyltetrahydrofolate (R02301, EC 6.3.3.2). Catalysed by 5-formyltetrahydrofolate cyclo-ligase: yqgN (NCTC10459_01525).
- 5,10-Methenyltetrahydrofolate => Tetrahydrofolate. 5'-Phosphoribosylglycinamide + 5,10-Methenyltetrahydrofolate + H2O <=> 5'-Phosphoribosyl-N-formylglycinamide + Tetrahydrofolate (R04326, EC 2.1.2.2). Catalysed by phosphoribosylglycinamide formyltransferase 1: purN (NCTC10459_00799).
- 10-Formyltetrahydrofolate <=> Tetrahydrofolate. 10-Formyltetrahydrofolate + 5'-Phosphoribosylglycinamide <=> Tetrahydrofolate + 5'-Phosphoribosyl-N-formylglycinamide (R04325, EC 2.1.2.2). Catalysed by phosphoribosylglycinamide formyltransferase 1: purN.
- 10-Formyltetrahydrofolate <=> Tetrahydrofolate. 10-Formyltetrahydrofolate + 1-(5'-Phosphoribosyl)-5-amino-4-imidazolecarboxamide <=> Tetrahydrofolate + 1-(5'-Phosphoribosyl)-5-formamido-4-imidazolecarboxamide (R04560, EC 2.1.2.3). Catalysed by phosphoribosylaminoimidazolecarboxamide formyltransferase / IMP cyclohydrolase: purH (NCTC10459_00800).
- Folate => Tetrahydrofolate. Tetrahydrofolate + 2 NAD+ <=> Folate + 2 NADH + 2 H+ (R00937, EC 1.5.1.3). Catalysed by dihydrofolate reductase: dfrA.
- Folate => Tetrahydrofolate. Tetrahydrofolate + 2 NADP+ <=> Folate + 2 NADPH + 2 H+ (R00940, EC 1.5.1.3). Catalysed by dihydrofolate reductase: dfrA.
- Folate <=> Dihydrofolate. Dihydrofolate + NAD+ <=> Folate + NADH + H+ (R02235, EC 1.5.1.3). Catalysed by dihydrofolate reductase: dfrA.
- Folate <=> Dihydrofolate. Dihydrofolate + NADP+ <=> Folate + NADPH + H+ (R02236, EC 1.5.1.3). Catalysed by dihydrofolate reductase: dfrA.

Other genes on the map
- NCTC10459_01424: Dihydrolipoyl dehydrogenase [K00382; EC 1.8.1.4]

Modules complete in this genome
- C1-unit interconversion, prokaryotes (M00140)
